Adenosylcobalamin biosynthesis in Photobacterium frigidiphilum

Class: Cofactor biosynthesis. Proteins placed by automatic annotation (unreviewed entries).

Sub-pathway: adenosylcobalamin from cob(II)yrinate a,c-diamide
Step 2 of 7: corrinoid adenosyltransferase (EC 2.5.1.17). Genes: cobO (C9J12_00435, A0A2T3JQT6)
  2 cob(II)yrinate a,c diamide + reduced [electron-transfer flavoprotein] + 2 ATP = 2 adenosylcob(III)yrinate a,c-diamide + 2 triphosphate + oxidized [electron-transfer flavoprotein] + 3 H(+) [RHEA:11528]
  2 cob(II)alamin + reduced [electron-transfer flavoprotein] + 2 ATP = 2 adenosylcob(III)alamin + 2 triphosphate + oxidized [electron-transfer flavoprotein] + 3 H(+) [RHEA:28671]
Step 5 of 7: adenosylcobinamide-phosphate guanylyltransferase (EC 2.7.7.62); adenosylcobinamide kinase (EC 2.7.1.156). Genes: C9J12_15315 (A0A2T3JEM4)
  adenosylcob(III)inamide phosphate + GTP + H(+) = adenosylcob(III)inamide-GDP + diphosphate [RHEA:22712]
  adenosylcob(III)inamide + GTP = adenosylcob(III)inamide phosphate + GDP + H(+) [RHEA:15765]
  adenosylcob(III)inamide + ATP = adenosylcob(III)inamide phosphate + ADP + H(+) [RHEA:15769]
Step 7 of 7: adenosylcobinamide-GDP ribazoletransferase (EC 2.7.8.26). Genes: cobS (C9J12_00430, A0A2T3JQU0)
  alpha-ribazole 5'-phosphate + adenosylcob(III)inamide-GDP = adenosylcob(III)alamin 5'-phosphate + GMP + H(+) [RHEA:23560]
  alpha-ribazole + adenosylcob(III)inamide-GDP = adenosylcob(III)alamin + GMP + H(+) [RHEA:16049]

Sub-pathway: precorrin-2 from uroporphyrinogen III
Step 1 of 1: uroporphyrinogen-III C-methyltransferase (EC 2.1.1.107); precorrin-2 dehydrogenase (EC 1.3.1.76); sirohydrochlorin ferrochelatase (EC 4.99.1.4). Genes: cobA (C9J12_24895, A0A2T3J8D7)
  uroporphyrinogen III + 2 S-adenosyl-L-methionine = precorrin-2 + 2 S-adenosyl-L-homocysteine + H(+) [RHEA:32459]
  precorrin-2 + NAD(+) = sirohydrochlorin + NADH + 2 H(+) [RHEA:15613]
  siroheme + 2 H(+) = sirohydrochlorin + Fe(2+) [RHEA:24360]

Not placed at a step:
Other members. Genes: C9J12_19845 (A0A2T3JB87), cobQ (C9J12_15360, A0A2T3JER1)
